Organism: Legionella oakridgensis ATCC 33761 = DSM 21215. Proteins placed by automatic annotation (unreviewed entries).

Sub-pathway: L-threonine from L-aspartate
Step 1 of 5: aspartate kinase (EC 2.7.2.4). Genes: Loa_02165 (W0BAY8)
  L-aspartate + ATP = 4-phospho-L-aspartate + ADP [RHEA:23776]
Step 2 of 5: aspartate-semialdehyde dehydrogenase (EC 1.2.1.11). Genes: asd (Loa_00899, W0BCN6)
  L-aspartate 4-semialdehyde + phosphate + NADP(+) = 4-phospho-L-aspartate + NADPH + H(+) [RHEA:24284]

Not placed at a step:
Other members. Genes: Loa_01051 (W0BD92)

Pathway: L-threonine biosynthesis (amino-acid biosynthesis) in Legionella oakridgensis ATCC 33761 = DSM 21215.
